A KEGG organism pathway
Organism: Borreliella lanei (Prokaryotes > Bacteria > Spirochaetota > Borreliella)
Derived from the reference map by orthology, which does not show that the pathway is active here.

## Reactions
L-Selenocysteine => L-Alanine + Hydrogen selenide. L-Selenocysteine + Reduced acceptor <=> Hydrogen selenide + L-Alanine + Acceptor (R03599, EC 4.4.1.16). Catalysed by cysteine desulfurase / selenocysteine lyase: QIA23_00935.
L-Selenomethionine => Selenomethionyl-tRNA(Met). ATP + L-Selenomethionine + tRNA(Met) <=> AMP + Diphosphate + Selenomethionyl-tRNA(Met) (R04773, EC 6.1.1.10). Catalysed by methionyl-tRNA synthetase: metG (QIA23_03455).
Selenite => Hydrogen selenide. Hydrogen selenide + 3 NADP+ + 3 H2O <=> Selenite + 3 NADPH + 5 H+ (R03596, EC 1.8.1.9). Catalysed by thioredoxin reductase (NADPH): trxB (QIA23_03095).
Methylselenic acid => Methaneselenol. 2 NADPH + 2 H+ + Methylselenic acid <=> 2 NADP+ + 2 H2O + Methaneselenol (R09372, EC 1.8.1.9). Catalysed by thioredoxin reductase (NADPH): trxB.

This pathway is Selenocompound metabolism - Borreliella lanei.
KEGG pathway blan00450
Class: Metabolism > Metabolism of other amino acids
